# Amino acid metabolism > biosynthesis > glutamate family > glutamate-derived amino acids > ornithine

Organism: Anthoceros agrestis
Source: MapMan bin assignment (PLAZA 5.0)

Amino acid metabolism > biosynthesis > glutamate family > glutamate-derived amino acids > ornithine > N-acetylglutamate synthase (1):
AagrBONN_evm.TU.Sc2ySwM_368.2478

Amino acid metabolism > biosynthesis > glutamate family > glutamate-derived amino acids > ornithine > N-acetylglutamate kinase (1):
AagrBONN_evm.TU.Sc2ySwM_344.3516

Amino acid metabolism > biosynthesis > glutamate family > glutamate-derived amino acids > ornithine > N-acetylglutamate-5-phosphate reductase (1):
- AagrBONN_evm.TU.Sc2ySwM_117.3897

Amino acid metabolism > biosynthesis > glutamate family > glutamate-derived amino acids > ornithine > N2-acetylornithine:glutamate acetyltransferase (1):
AagrBONN_evm.TU.Sc2ySwM_228.5429

Amino acid metabolism > biosynthesis > glutamate family > glutamate-derived amino acids > ornithine > N2-acetylornithine deacetylase (1):
AagrBONN_evm.TU.Sc2ySwM_117.1258

Identifier: 4.1.1.1.1
Parent bin: Amino acid metabolism > biosynthesis > glutamate family > glutamate-derived amino acids
Child terms with annotated genes: Amino acid metabolism > biosynthesis > glutamate family > glutamate-derived amino acids > ornithine > N-acetylglutamate synthase (1); Amino acid metabolism > biosynthesis > glutamate family > glutamate-derived amino acids > ornithine > N-acetylglutamate kinase (1); Amino acid metabolism > biosynthesis > glutamate family > glutamate-derived amino acids > ornithine > N-acetylglutamate-5-phosphate reductase (1); Amino acid metabolism > biosynthesis > glutamate family > glutamate-derived amino acids > ornithine > N2-acetylornithine:glutamate acetyltransferase (1); Amino acid metabolism > biosynthesis > glutamate family > glutamate-derived amino acids > ornithine > N2-acetylornithine deacetylase (1)
